Organism: Alkalisalibacterium limincola. Proteins placed by automatic annotation (unreviewed entries).

Member: long-chain-acyl-CoA dehydrogenase (EC 1.3.8.8); medium-chain acyl-CoA dehydrogenase (EC 1.3.8.7). Genes: FU658_04535 (A0A5C8KWN5)
  a long-chain 2,3-saturated fatty acyl-CoA + oxidized [electron-transfer flavoprotein] + H(+) = a long-chain (2E)-enoyl-CoA + reduced [electron-transfer flavoprotein] [RHEA:17721]
  a medium-chain 2,3-saturated fatty acyl-CoA + oxidized [electron-transfer flavoprotein] + H(+) = a medium-chain (2E)-enoyl-CoA + reduced [electron-transfer flavoprotein] [RHEA:14477]
Member: 3-hydroxyacyl-CoA dehydrogenase (EC 1.1.1.35). Genes: FU658_06470 (A0A5C8KWM2), FU658_01890 (A0A5C8L0D4)
  a (3S)-3-hydroxyacyl-CoA + NAD(+) = a 3-oxoacyl-CoA + NADH + H(+) [RHEA:22432]

Pathway: fatty acid beta-oxidation (lipid metabolism) in Alkalisalibacterium limincola.
